MapMan bin: Amino acid metabolism > biosynthesis > aspartate family > aspartate-derived amino acids > methionine > S-methylmethionine cycle > methionine S-methyltransferase
Species: Arabidopsis thaliana
Database: MapMan bin assignment (PLAZA 5.0)
Identifier: 4.1.2.2.6.3.2
Parent bin: Amino acid metabolism > biosynthesis > aspartate family > aspartate-derived amino acids > methionine > S-methylmethionine cycle

Genes assigned to this bin (1):
- MMT (methionine S-methyltransferase)
